Pathway: Protein export - Candidatus Brevifilum fermentans
KEGG pathway abat03060
Organism: Candidatus Brevifilum fermentans (Prokaryotes > Bacteria > Chloroflexota > Brevifilum)
Genes are placed on KEGG's reference pathway by orthology. The organism may not use every step.
Only part of this genome's gene assignments is listed here.
Class: Genetic Information Processing > Folding, sorting and degradation

[Genes]
- secA (CFX1CAM_0610): Protein translocase subunit SecA [K03070; EC 7.4.2.8]
- secY (CFX1CAM_0540): preprotein translocase subunit SecY [K03076]
- CFX1CAM_1857: Signal peptidase I [K03100; EC 3.4.21.89]
- lspA (CFX1CAM_1225): Lipoprotein signal peptidase [K03101; EC 3.4.23.36]
- ffh (CFX1CAM_1703): Signal Recognition Particle (SRP) component with 4.5S RNA (ffs) [K03106; EC 3.6.5.4]
- ftsY (CFX1CAM_1400): fused signal recognition particle receptor [K03110]
- tatA (CFX1CAM_0819): sec-independent protein translocase protein TatA [K03116]
- tatC (CFX1CAM_0820): sec-independent protein translocase protein TatC [K03118]
- CFX1CAM_1096: protein of unknown function [K13280; EC 3.4.21.89]
